Protein homeostasis > proteolysis > cysteine-type peptidase activities > C26-class gamma-glutamyl peptidase
Medicago truncatula, MapMan bin assignment (PLAZA 5.0)

Identifier: 19.4.1.5
Parent bin: Protein homeostasis > proteolysis > cysteine-type peptidase activities

Genes assigned to this bin (3):
- Medtr2g009720
- Medtr4g093250
- Medtr5g083210
